Clade-specific metabolism > Brassicaceae > glucosinolate degradation
Arabidopsis thaliana, MapMan bin assignment (PLAZA 5.0)

Identifier: 30.1.2
Parent bin: Clade-specific metabolism > Brassicaceae
Child terms with annotated genes: Clade-specific metabolism > Brassicaceae > glucosinolate degradation > myrosinase (6); Clade-specific metabolism > Brassicaceae > glucosinolate degradation > nitrilespecifier protein (4); Clade-specific metabolism > Brassicaceae > glucosinolate degradation > epithiospecifier protein (ESP) (1); Clade-specific metabolism > Brassicaceae > glucosinolate degradation > epithiospecifier modifier protein (ESM) (1); Clade-specific metabolism > Brassicaceae > glucosinolate degradation > nitrilase (4)

Clade-specific metabolism > Brassicaceae > glucosinolate degradation > myrosinase (6):
- BGLU34 (beta glucosidase 34)
- BGLU35 (beta glucosidase 35)
- BGLU36 (beta glucosidase 36)
- TGG1 (thioglucoside glucohydrolase 1)
- TGG2 (glucoside glucohydrolase 2)
- TGG3 (thioglucoside glucosidase 3)

Clade-specific metabolism > Brassicaceae > glucosinolate degradation > nitrilespecifier protein (4):
- NSP1 (nitrile specifier protein 1)
- NSP2 (nitrile specifier protein 2)
- NSP3 (nitrile specifier protein 3)
- NSP4 (nitrile specifier protein 4)

Clade-specific metabolism > Brassicaceae > glucosinolate degradation > epithiospecifier protein (ESP) (1):
ESP

Clade-specific metabolism > Brassicaceae > glucosinolate degradation > epithiospecifier modifier protein (ESM) (1):
ESM1

Clade-specific metabolism > Brassicaceae > glucosinolate degradation > nitrilase (4):
- NIT1 (nitrilase 1)
- NIT2 (nitrilase 2)
- NIT3 (nitrilase 3)
- NIT4 (nitrilase 4)
